L-methionine biosynthesis via de novo pathway in Celeribacter baekdonensis B30

Class: Amino-acid biosynthesis. Proteins placed by automatic annotation (unreviewed entries).

Sub-pathway: L-homocysteine from O-succinyl-L-homoserine
Step 1 of 1. Genes: metZ (B30_04917, K2ISY4)
  O-succinyl-L-homoserine + hydrogen sulfide = L-homocysteine + succinate [RHEA:27826]

Sub-pathway: L-homoserine from L-aspartate
Step 1 of 3: aspartate kinase (EC 2.7.2.4). Genes: B30_05707 (K2JT05)
  L-aspartate + ATP = 4-phospho-L-aspartate + ADP [RHEA:23776]
Step 2 of 3: aspartate-semialdehyde dehydrogenase (EC 1.2.1.11). Genes: asd (B30_00615, K2JGC4)
  L-aspartate 4-semialdehyde + phosphate + NADP(+) = 4-phospho-L-aspartate + NADPH + H(+) [RHEA:24284]

Sub-pathway: O-acetyl-L-homoserine from L-homoserine
Step 1 of 1: homoserine O-acetyltransferase (EC 2.3.1.31). Genes: metAA (B30_06621, K2JQB2)
  L-homoserine + acetyl-CoA = O-acetyl-L-homoserine + CoA [RHEA:13701]

Not placed at a step:
Other members. Genes: B30_14004 (K2IIP5)
